# Mthfsl
Organism: Mus musculus (translated from human by orthology)
Evidence: text mining, prediction, high-throughput screens or automatic expansion of pathway diagrams; not curated as such by hand
Identifier: L7N466

Text-mined or predicted regulation:
1. Transcription factors without a cited paper, each regulates transcription of Mthfsl: Cebpa, Ctcf, E2f4, Ets1, Foxa1, Gata2, Gata3, Hnf4a, Sox2, Stat1, Tal1, Tfap2c [PAZAR, DoRothEA confidence D]; E2f1 [ENCODE-proximal, PAZAR, DoRothEA confidence D]